Organism: Parasedimentitalea huanghaiensis. Proteins placed by automatic annotation (unreviewed entries).

Sub-pathway: 7,8-diaminononanoate from 8-amino-7-oxononanoate (SAM route)
Step 1 of 1: adenosylmethionine--8-amino-7-oxononanoate transaminase (EC 2.6.1.62). Genes: bioA (GO984_07765, A0A6L6WD27)
  (8S)-8-amino-7-oxononanoate + S-adenosyl-L-methionine = S-adenosyl-4-methylsulfanyl-2-oxobutanoate + (7R,8S)-7,8-diammoniononanoate [RHEA:16861]

Sub-pathway: biotin from 7,8-diaminononanoate
Step 1 of 2: dethiobiotin synthase (EC 6.3.3.3). Genes: bioD (GO984_07760, A0A6L6WGJ2)
  (7R,8S)-7,8-diammoniononanoate + CO2 + ATP = (4R,5S)-dethiobiotin + ADP + phosphate + 3 H(+) [RHEA:15805]
  (7R,8S)-8-amino-7-(carboxyamino)nonanoate + ATP = (4R,5S)-dethiobiotin + ADP + phosphate + H(+) [RHEA:63684]
Step 2 of 2: biotin synthase (EC 2.8.1.6). Genes: bioB (GO984_07750, A0A6L6WCW8)
  (4R,5S)-dethiobiotin + (sulfur carrier)-SH + 2 reduced [2Fe-2S]-[ferredoxin] + 2 S-adenosyl-L-methionine = (sulfur carrier)-H + biotin + 2 5'-deoxyadenosine + 2 L-methionine + 2 oxidized [2Fe-2S]-[ferredoxin] [RHEA:22060]

Not placed at a step:
Member: malonyl-[acyl-carrier protein] O-methyltransferase (EC 2.1.1.197). Genes: bioC (GO984_07775, A0A6L6WEK8)
  malonyl-[ACP] + S-adenosyl-L-methionine = malonyl-[ACP] methyl ester + S-adenosyl-L-homocysteine [RHEA:17105]

Pathway: biotin biosynthesis (cofactor biosynthesis) in Parasedimentitalea huanghaiensis.
